Organism: Suricata suricatta. Proteins placed by automatic annotation (unreviewed entries).

Member: ribonucleoside-diphosphate reductase (EC 1.17.4.1). Genes: RRM1 (A0A673U745)
  a 2'-deoxyribonucleoside 5'-diphosphate + [thioredoxin]-disulfide + H2O = a ribonucleoside 5'-diphosphate + [thioredoxin]-dithiol [RHEA:23252]

Pathway: DNA replication (genetic information processing) in Suricata suricatta.
